MapMan bin: Amino acid metabolism > degradation > branched-chain amino acid > leucine > methylcrotonoyl-CoA carboxylase heterodimer > subunit alpha
Species: Trochodendron aralioides
Database: MapMan bin assignment (PLAZA 5.0)
Identifier: 4.2.7.5.1.1
Parent bin: Amino acid metabolism > degradation > branched-chain amino acid > leucine > methylcrotonoyl-CoA carboxylase heterodimer

Genes assigned to this bin (1):
- TAR362G0429
